Organism: Ustilago bromivora. Proteins placed by automatic annotation (unreviewed entries).

Sub-pathway: D-glucuronate from myo-inositol
Step 1 of 1: inositol oxygenase (EC 1.13.99.1). Genes: UBRO2_03508 (A0A1K0GK05)
  myo-inositol + O2 = D-glucuronate + H2O + H(+) [RHEA:23696]

Pathway: myo-inositol degradation into D-glucuronate (polyol metabolism) in Ustilago bromivora.
